CMP-3-deoxy-D-manno-octulosonate biosynthesis in Photorhabdus temperata J3

Class: Nucleotide-sugar biosynthesis. Proteins placed by automatic annotation (unreviewed entries).

Sub-pathway: CMP-3-deoxy-D-manno-octulosonate from 3-deoxy-D-manno-octulosonate and CTP
Step 1 of 1: 3-deoxy-manno-octulosonate cytidylyltransferase (EC 2.7.7.38). Genes: kdsB (O185_12285, U7QXV5)
  3-deoxy-alpha-D-manno-oct-2-ulosonate + CTP = CMP-3-deoxy-beta-D-manno-octulosonate + diphosphate [RHEA:23448]
